# Protein modification > phosphorylation > TKL protein kinase superfamily > G-Lectin protein kinase families > protein kinase (SD-2)

Organism: Ananas comosus
Source: MapMan bin assignment (PLAZA 5.0)

Genes assigned to this bin (15):
Aco008481 Aco009739 Aco021383 Aco004307 Aco021385 Aco001333 Aco000390 Aco009110 Aco004308 LOC109715877 LOC109710054 Aco004306 Aco014155 LOC109713439 Aco029933

Identifier: 18.4.1.24.2
Parent bin: Protein modification > phosphorylation > TKL protein kinase superfamily > G-Lectin protein kinase families
